Pathway: Biosynthesis of various plant secondary metabolites - Paenibacillus glycanilyticus DQ-1
KEGG pathway pgly00999
Organism: Paenibacillus glycanilyticus DQ-1
The steps and any description are KEGG's general ones. This genome's genes are matched to them by orthology.
Only part of this genome's gene assignments is listed here.
Class: Metabolism > Biosynthesis of other secondary metabolites

## Reactions
L-Methionine => S-Adenosyl-L-methionine. Orthophosphate + Diphosphate + S-Adenosyl-L-methionine <=> ATP + L-Methionine + H2O (R00177, EC 2.5.1.6). Catalysed by S-adenosylmethionine synthetase: metK (ACR9FF_28135).
